EMBL GEMs Xiangella phaseoli CGMCC 4 7038: Cysteine Metabolism
Organism: Xiangella phaseoli CGMCC 4 7038
10 reactions and 21 genes.
The model file names no subsystems; reactions are grouped by the subsystem or pathway that their identifiers have in BiGG, VMH, KEGG or MetaCyc, so a group may be only a fragment of its pathway.

1. Alanyl aminopeptidase (cys-gly) (AMPTASECG), EC 3.4.13.18
   Cys-Gly + H2O -> L-Cysteine + Glycine  (cytosol)
   Genes: WP_092378443.1 or WP_092380452.1 or WP_092380518.1 or WP_092383383.1

2. Cysteine synthase  Thiosulfate (AHSERL4), EC 2.5.1.47, 2.5.1.49, 4.2.99.8
   O-Acetyl-L-serine + Reduced thioredoxin + Thiosulfate <-> Acetate + L-Cysteine + H+ + Sulfite + Oxidized thioredoxin  (cytosol)

3. Cysteine Desulfhydrase (CYSDS), EC 4.4.1.8
   L-Cysteine + H2O -> Hydrogen sulfide + Ammonium + Pyruvate  (cytosol)
   Genes: WP_092382606.1

4. Cysteine synthase (CYSS), EC 2.5.1.65
   O-Acetyl-L-serine + Hydrogen sulfide -> Acetate + L-Cysteine + H+  (cytosol)
   Genes: WP_092381089.1 or WP_092382205.1

5. Cysteine transaminase (CYSTA), EC 2.6.1.3
   2-Oxoglutarate + L-Cysteine <-> L-Glutamate + Mercaptopyruvate  (cytosol)
   Genes: WP_092378243.1

6. Sulfate adenyltransferase (SADT2), EC 2.7.7.4
   ATP + GTP + H2O + Sulfate -> Adenosine 5'-phosphosulfate + GDP + Phosphate + Diphosphate  (cytosol)
   Genes: WP_092378670.1 or (WP_092380585.1 and WP_092380586.1)

7. Adenylyl-sulfate kinase (ADSK), EC 2.7.1.25
   Adenosine 5'-phosphosulfate + ATP -> ADP + H+ + 3'-Phosphoadenylyl sulfate  (cytosol)
   Genes: WP_092378339.1 or WP_092380036.1 or (WP_092380585.1 and WP_092380586.1)

8. Phosphoadenylyl-sulfate reductase (thioredoxin) (PAPSR), EC 1.8.4.8
   3'-Phosphoadenylyl sulfate + Reduced thioredoxin -> 2 H+ + Adenosine 3',5'-bisphosphate + Sulfite + Oxidized thioredoxin  (cytosol)
   Genes: WP_092378109.1 or WP_092380447.1 or WP_092380818.1 or WP_092381342.1

9. 3',5'-bisphosphate nucleotidase (BPNT), EC 3.1.3.7
   H2O + Adenosine 3',5'-bisphosphate -> AMP + Phosphate  (cytosol)
   Genes: WP_092380829.1 or WP_092381901.1

10. Serine O-acetyltransferase (SERAT), EC 2.3.1.30
   Acetyl-CoA + L-Serine <-> O-Acetyl-L-serine + Coenzyme A  (cytosol)
   Genes: WP_092375199.1 or WP_092382501.1

Genes: WP_092378339.1, WP_092380036.1, WP_092380585.1, WP_092380586.1, WP_092378443.1, WP_092380452.1, WP_092380518.1, WP_092383383.1, WP_092380829.1, WP_092381901.1, WP_092382606.1, WP_092381089.1, WP_092382205.1, WP_092378243.1, WP_092378109.1, WP_092380447.1, WP_092380818.1, WP_092381342.1, WP_092378670.1, WP_092375199.1, WP_092382501.1